Cationic antimicrobial peptide (CAMP) resistance - Pontibacter actiniarum
KEGG pathway pact01503
Organism: Pontibacter actiniarum (Prokaryotes > Bacteria > Bacteroidota > Pontibacter)
Genes are placed on KEGG's reference pathway by orthology. The organism may not use every step.
Only part of this genome's gene assignments is listed here.
Class: Human Diseases > Drug resistance: antimicrobial

## Interactions and regulation (reference wiring, genes placed by orthology)
  Key: -> activation, -| inhibition, => induced expression, =| repressed expression, --- binding, -+- dissociation, ..> indirect effect, -/- lost interaction, ... state change.
  CA264_03175 [acrB] --- CA264_13045 [tolC]
  CA264_12505 [lpxA] -> KDO2-lipid A

## Genes
  CA264_12505: acyl-[acyl-carrier-protein]--UDP-N-acetylglucosamine O-acyltransferase [K00677; EC 2.3.1.129]
  CA264_05965: N-acetylmuramoyl-L-alanine amidase [K01448; EC 3.5.1.28]
  CA264_12930: cell wall hydrolase [K01448; EC 3.5.1.28]
  CA264_20615: N-acetylmuramoyl-L-alanine amidase [K01448; EC 3.5.1.28]
  CA264_08245: deoxyribonuclease HsdR [K04771; EC 3.4.21.107]
  CA264_13130: peptidase S1 [K04771; EC 3.4.21.107]
  CA264_19595: deoxyribonuclease HsdR [K04771; EC 3.4.21.107]
  CA264_13045: transporter [K12340]
  CA264_03175: acriflavin resistance protein [K18138]
